RNA polymerase - Desulfosporosinus orientis
KEGG pathway dor03020
Organism: Desulfosporosinus orientis (Prokaryotes > Bacteria > Clostridia > Desulfosporosinus)
Genes are placed on KEGG's reference pathway by orthology. The organism may not use every step.
Class: Genetic Information Processing > Transcription

Genes
Desor_0239: DNA-directed RNA polymerase, beta subunit [K03043; EC 2.7.7.6]
Desor_0240: DNA-directed RNA polymerase, beta'' subunit, predominant form [K03046; EC 2.7.7.6]
Desor_0275: DNA-directed RNA polymerase, alpha subunit [K03040; EC 2.7.7.6]
Desor_4747: DNA-directed RNA polymerase, omega subunit [K03060; EC 2.7.7.6]
Desor_5550: DNA-directed RNA polymerase, delta subunit [K03048]
